Transport, extracellular in Deinococcus peraridilitoris DSM 19664
Subsystem of EMBL GEMs Deinococcus peraridilitoris DSM 19664, a genome-scale metabolic model of Deinococcus peraridilitoris DSM 19664. It holds 25 reactions and 20 genes.
The model file names no subsystems; reactions are grouped by the subsystem or pathway that their identifiers have in BiGG, VMH, KEGG or MetaCyc, so a group may be only a fragment of its pathway.

reaction | equation | compartment | EC | gene rule | PMID
Acetaldehyde reversible transport | Acetaldehyde [extracellular space] <-> Acetaldehyde [cytosol] | several | - | none (spontaneous) | -
Acetate reversible transport via proton symport | Acetate [extracellular space] + H+ [extracellular space] <-> Acetate [cytosol] + H+ [cytosol] | several | - | - | -
Butyrate transport via proton symport, reversible | Butyrate (n-C4:0) [extracellular space] + H+ [extracellular space] <-> Butyrate (n-C4:0) [cytosol] + H+ [cytosol] | several | - | - | -
Benzoate transport (diffusion) | Benzoate [extracellular space] <-> Benzoate [cytosol] | several | - | none (spontaneous) | -
Choline transport via proton symport | Choline [extracellular space] + H+ [extracellular space] <-> Choline [cytosol] + H+ [cytosol] | several | - | - | -
CO2 transporter via diffusion | CO2 [extracellular space] <-> CO2 [cytosol] | several | - | none (spontaneous) | -
D lactate transport via proton symport | H+ [extracellular space] + D-Lactate [extracellular space] <-> H+ [cytosol] + D-Lactate [cytosol] | several | - | WP_015234864.1 | -
Deoxyribose transport via ABC system | ATP [cytosol] + H2O [cytosol] + Deoxyribose [extracellular space] -> ADP [cytosol] + H+ [cytosol] + Phosphate [cytosol] + Deoxyribose [cytosol] | several | - | - | -
Glycolate transport via proton symport, reversible | Glycolate [extracellular space] + H+ [extracellular space] <-> Glycolate [cytosol] + H+ [cytosol] | several | - | WP_015234864.1 | -
H2O transport via diffusion | H2O [extracellular space] <-> H2O [cytosol] | several | - | none (spontaneous) | -
H2St | Hydrogen sulfide [extracellular space] <-> Hydrogen sulfide [cytosol] | several | - | none (spontaneous) | -
Indole transport via proton symport, reversible | H+ [extracellular space] + Indole [extracellular space] <-> H+ [cytosol] + Indole [cytosol] | several | - | - | -
Potassium reversible transport  via proton symport | H+ [extracellular space] + Potassium [extracellular space] -> H+ [cytosol] + Potassium [cytosol] | several | - | WP_015231613.1 or WP_015234829.1 or (WP_015234829.1 and WP_015234830.1) | -
L lactate reversible transport via proton symport | H+ [extracellular space] + L-Lactate [extracellular space] <-> H+ [cytosol] + L-Lactate [cytosol] | several | - | WP_015234864.1 | -
LYStiDF | L-Lysine [extracellular space] <-> L-Lysine [cytosol] | several | - | - | -
Maltotetraose transport via ABC system | ATP [cytosol] + H2O [cytosol] + Maltotetraose [extracellular space] -> ADP [cytosol] + H+ [cytosol] + Maltotetraose [cytosol] + Phosphate [cytosol] | several | 3.6.3 | WP_015236578.1 and WP_015236580.1 and WP_041230908.1 | -
Nicotinic acid transport | Nicotinate [extracellular space] -> Nicotinate [cytosol] | several | - | - | -
Sodium proton antiporter  HNA is 11 | Sodium [cytosol] + H+ [extracellular space] -> H+ [cytosol] + Sodium [extracellular space] | several | - | WP_015234512.1 or WP_015234955.1 or WP_015234956.1 or WP_015234957.1 or WP_015234958.1 or WP_015234959.1 or WP_015234960.1 or WP_015234961.1 or WP_015235999.1 | -
Ammonia reversible transport | Ammonium [extracellular space] <-> Ammonium [cytosol] | several | - | WP_015236131.1 (can also be spontaneous) | -
O2 transport  diffusion | O2 [extracellular space] <-> O2 [cytosol] | several | - | none (spontaneous) | -
Phosphate reversible transport via symport | H+ [extracellular space] + Phosphate [extracellular space] <-> H+ [cytosol] + Phosphate [cytosol] | several | - | WP_015236104.1 | -
Pyridoxine transport via diffusion | Pyridoxine [extracellular space] <-> Pyridoxine [cytosol] | several | - | - | -
SO4t4 2 | 2 Sodium [extracellular space] + Sulfate [extracellular space] -> 2 Sodium [cytosol] + Sulfate [cytosol] | several | - | WP_015234425.1 | -
Spermidine transport out via proton antiport | Spermidine [cytosol] + H+ [extracellular space] -> H+ [cytosol] + Spermidine [extracellular space] | several | - | WP_015236005.1 | -
Urea transport via facilitate diffusion | Urea [extracellular space] <-> Urea [cytosol] | several | - | - | -